Organism: Oropetium thomaeum
Source: MapMan bin assignment (PLAZA 5.0)

Genes assigned to this bin (1):
- Ot_Chr1_g02824

MapMan bin: Protein biosynthesis > mRNA quality control > NMD Nonsense-Mediated Decay > co-effector protein (UPF2)
Identifier: 17.3.2.4
Parent bin: Protein biosynthesis > mRNA quality control > NMD Nonsense-Mediated Decay
